One subsystem of EMBL GEMs Chlorobium chlorochromatii CaD3, a genome-scale metabolic model of Chlorobium chlorochromatii CaD3: 7 reactions and 3 genes.
The model file names no subsystems; reactions are grouped by the subsystem or pathway that their identifiers have in BiGG, VMH, KEGG or MetaCyc, so a group may be only a fragment of its pathway.

1. Agmatine deaminase, EC 3.5.3.12
   Agmatine + H2O => H+ + Ammonium + N-Carbamoylputrescine  (cytosol)
   Genes: WP_011361971.1

2. N-carbamoylputrescine amidohydrolase
   2 H+ + 2 H2O + N-Carbamoylputrescine => Bicarbonate + Ammonium + Putrescine  (cytosol)
   Genes: WP_011361973.1

3. L-glutamate ferredoxin oxidoreductase, EC 1.4.7.1
   2-Oxoglutarate + L-Glutamine + 2 H+ + 2 Reduced ferredoxin => 2 L-Glutamate + 2 Oxidized ferredoxin  (cytosol)

4. GLYCL 2, EC 2.1.2.10
   CO2 + 5,10-Methylenetetrahydrofolate + NADH + Ammonium => Glycine + NAD+ + 5,6,7,8-Tetrahydrofolate  (cytosol)
   Genes: WP_011362670.1

5. Nitrous oxide reductase (nadh), EC 1.7.99.6
   H+ + Nitrous oxide + NADH => H2O + NAD+ + Nitrogen  (cytosol)

6. Nitrate reductase (Ubiquinol-8)
   Ubiquinol-8 [cytosol] + Nitrate [periplasm] => Ubiquinone-8 [cytosol] + H2O [periplasm] + Nitrite [periplasm]

7. Nitrite Reductase (Ubiquinole-8, periplasm)
   3 Ubiquinol-8 [cytosol] + 2 H+ [periplasm] + Nitrite [periplasm] => 3 Ubiquinone-8 [cytosol] + 2 H2O [periplasm] + Ammonium [periplasm]

Subsystem: Nitrogen metabolism